Murein Recycling in Actinomyces glycerinitolerans
Subsystem of EMBL GEMs Actinomyces glycerinitolerans, a genome-scale metabolic model of Actinomyces glycerinitolerans. It holds 10 reactions and 1 gene.
The model file names no subsystems; reactions are grouped by the subsystem or pathway that their identifiers have in BiGG, VMH, KEGG or MetaCyc, so a group may be only a fragment of its pathway.

reaction | equation | compartment | EC | gene rule | PMID
Murein D,D-endopeptidase (murein5px4p) (periplasm) | H2O + Two disacharide linked murein units, pentapeptide crosslinked tetrapeptide (A2pm->D-ala) (middle of chain) -> Two linked disacharide pentapeptide and tetrapeptide murein units (uncrosslinked, middle of chain) | periplasm | - | WP_073330208.1 | -
Murein D,D-endopeptidase (murein4px4px4p) (periplasm) | H2O + Three disacharide linked murein units (tetrapeptide crosslinked tetrapeptide (A2pm->D-ala) & tetrapeptide corsslinked tetrapeptide (A2pm->D-ala)) (middle of chain) -> Three disacharide linked murein units (tetrapeptide crosslinked tetrapeptide (A2pm->D-ala), one uncrosslinked tetrapaptide) (middle of chain) | periplasm | - | WP_073330208.1 | -
Murein lytic transglycosylase (murein4px4p4p) (periplasm) | Three disacharide linked murein units (tetrapeptide crosslinked tetrapeptide (A2pm->D-ala), one uncrosslinked tetrapaptide) (middle of chain) -> N-Acetyl-D-glucosamine(anhydrous)N-Acetylmuramyl-tetrapeptide + Two disacharide linked murein units, tetrapeptide corsslinked tetrapeptide (A2pm->D-ala) (middle of chain) | periplasm | - | - | -
N-Acetyl-D-glucosamine(anhydrous)N-Acetylmuramyl-tetrapeptide amidase (periplasm) | N-Acetyl-D-glucosamine(anhydrous)N-Acetylmuramyl-tetrapeptide + H2O -> L-alanine-D-glutamate-meso-2,6-diaminoheptanedioate-D-alanine + N-Acetyl-D-glucosamine(anhydrous)N-Acetylmuramic acid | periplasm | - | - | -
GlcNAc-anhMurNAc transport in via proton symport (periplasm) | N-Acetyl-D-glucosamine(anhydrous)N-Acetylmuramic acid [periplasm] + H+ [periplasm] -> N-Acetyl-D-glucosamine(anhydrous)N-Acetylmuramic acid [cytosol] + H+ [cytosol] | several | - | - | -
N-Acetyl-D-glucosamine(anhydrous)N-Acetylmuramyl beta -1,4-N-acetylglucosaminidase | N-Acetyl-D-glucosamine(anhydrous)N-Acetylmuramic acid + H2O -> N-Acetyl-D-glucosamine + 1,6-anhydrous-N-Acetylmuramate | cytosol | - | - | -
N-acetylglucosamine kinase | N-Acetyl-D-glucosamine + ATP -> N-Acetyl-D-glucosamine 6-phosphate + ADP + H+ | cytosol | 2.7.1.59 | - | -
1,6-anhydrous-N-Acetylmuramate kinase | 1,6-anhydrous-N-Acetylmuramate + ATP + H2O -> N-acetylmuramate 6-phosphate + ADP + H+ | cytosol | - | - | -
Murein D,D-endopeptidase (murein4px4p) (periplasm) | H2O + Two disacharide linked murein units, tetrapeptide corsslinked tetrapeptide (A2pm->D-ala) (middle of chain) -> Two linked disacharide tetrapeptide murein units (uncrosslinked, middle of chain) | periplasm | - | WP_073330208.1 | -
Murein lytic transglycosylase (murein4p4p) (periplasm) | Two linked disacharide tetrapeptide murein units (uncrosslinked, middle of chain) -> 2 N-Acetyl-D-glucosamine(anhydrous)N-Acetylmuramyl-tetrapeptide | periplasm | - | - | -